Organism: Solanum tuberosum
Source: MapMan bin assignment (PLAZA 5.0)

Genes assigned to this bin (1):
- LOC102588156 (probable aspartyl aminopeptidase)

MapMan bin: Protein homeostasis > proteolysis > metallopeptidase activities > aminopeptidase activities > M18-class aspartyl aminopeptidase (DAP)
Identifier: 19.4.5.6.4
Parent bin: Protein homeostasis > proteolysis > metallopeptidase activities > aminopeptidase activities
